L-arabinose degradation via L-ribulose in Paenibacillus albus

Class: Carbohydrate degradation. Proteins placed by automatic annotation (unreviewed entries).

Sub-pathway: D-xylulose 5-phosphate from L-arabinose (bacterial route)
Step 1 of 3: L-arabinose isomerase (EC 5.3.1.4). Genes: araA (EJC50_25030, A0A3S9AA04)
  beta-L-arabinopyranose = L-ribulose [RHEA:14821]
